Protein biosynthesis > organelle machinery > mitochondrial ribosome biogenesis > large ribosomal subunit proteome > component mL40
Cucumis sativus, MapMan bin assignment (MapMan store resource 536)

Identifier: 17.6.1.2.31
Parent bin: Protein biosynthesis > organelle machinery > mitochondrial ribosome biogenesis > large ribosomal subunit proteome

Genes assigned to this bin (1):
- csav3_3g008340
